Pathway: Pentose and glucuronate interconversions - Brucella melitensis bv. 1 16M
KEGG pathway bmel00040
Organism: Brucella melitensis bv. 1 16M (Prokaryotes > Bacteria > Alphaproteobacteria > Brucella)
Genes are placed on KEGG's reference pathway by orthology. The organism may not use every step.
Class: Metabolism > Carbohydrate metabolism

[Glucuronate degradation, glucuronate => pyruvate + glyceraldehyde-3P (module M00061, complete in this genome)]
1) D-Glucuronate <=> D-Fructuronate (R01482, EC 5.3.1.12). Catalysed by glucuronate isomerase: uxaC (DK63_2765), DK63_2764.
2) D-Fructuronate <=> D-Mannonate. D-Mannonate + NAD+ <=> D-Fructuronate + NADH + H+ (R02454, EC 1.1.1.57). Catalysed by fructuronate reductase: DK63_2763.
3) D-Mannonate <=> 2-Dehydro-3-deoxy-D-gluconate. D-Mannonate <=> 2-Dehydro-3-deoxy-D-gluconate + H2O (R05606, EC 4.2.1.8). Catalysed by mannonate dehydratase: uxuA (DK63_2767).
4) 2-Dehydro-3-deoxy-D-gluconate <=> 2-Dehydro-3-deoxy-6-phospho-D-gluconate. ATP + 2-Dehydro-3-deoxy-D-gluconate <=> ADP + 2-Dehydro-3-deoxy-6-phospho-D-gluconate (R01541, EC 2.7.1.45). Catalysed by 2-dehydro-3-deoxygluconokinase: DK63_305.
5) 2-Dehydro-3-deoxy-6-phospho-D-gluconate <=> Pyruvate + D-Glyceraldehyde 3-phosphate. 2-Dehydro-3-deoxy-6-phospho-D-gluconate <=> D-Glyceraldehyde 3-phosphate + Pyruvate (R05605, EC 4.1.2.14). Catalysed by 2-dehydro-3-deoxyphosphogluconate aldolase / (4S)-4-hydroxy-2-oxoglutarate aldolase: eda (DK63_2109).

[Further reactions]
UDP-glucose <=> UDP-glucuronate. UDP-glucose + H2O + 2 NAD+ <=> UDP-glucuronate + 2 NADH + 2 H+ (R00286, EC 1.1.1.22). Catalysed by UDPglucose 6-dehydrogenase: DK63_2518.
D-Xylulose <=> D-Xylulose 5-phosphate. ATP + D-Xylulose <=> ADP + D-Xylulose 5-phosphate (R01639, EC 2.7.1.17). Catalysed by xylulokinase: xylB (DK63_18).
D-Glucose 1-phosphate => UDP-glucose. UTP + D-Glucose 1-phosphate <=> Diphosphate + UDP-glucose (R00289, EC 2.7.7.9). Catalysed by UTP--glucose-1-phosphate uridylyltransferase: galU (DK63_2096).
D-Galacturonate <=> D-Tagaturonate (R01983, EC 5.3.1.12). Catalysed by glucuronate isomerase: uxaC, DK63_2764.
D-Xylonate <=> 2-Dehydro-3-deoxy-D-xylonate. D-Xylonate <=> 2-Dehydro-3-deoxy-D-xylonate + H2O (R02429, EC 4.2.1.82). Catalysed by xylonate dehydratase: DK63_2883.
2,5-Dioxopentanoate => 2-Oxoglutarate. 2,5-Dioxopentanoate + NAD+ + H2O <=> 2-Oxoglutarate + NADH + H+ (R11768, EC 1.2.1.-). Catalysed by alpha-ketoglutaric semialdehyde dehydrogenase: DK63_1745.
D-Xylose <=> D-Xylulose (R01432, EC 5.3.1.5). Catalysed by xylose isomerase: xylA (DK63_17).
D-Xylulose <=> D-Lyxose (R01898, EC 5.3.1.15). Catalysed by D-lyxose ketol-isomerase: DK63_874.
2-Dehydro-3-deoxy-D-gluconate <=> (4S)-4,6-Dihydroxy-2,5-dioxohexanoate. 2-Dehydro-3-deoxy-D-gluconate + NAD+ <=> (4S)-4,6-Dihydroxy-2,5-dioxohexanoate + NADH + H+ (R01542, EC 1.1.1.127). Catalysed by 2-dehydro-3-deoxy-D-gluconate 5-dehydrogenase: DK63_2925.
D-Ribulose 5-phosphate <=> D-Xylulose 5-phosphate (R01529, EC 5.1.3.1). Catalysed by ribulose-phosphate 3-epimerase: rpe (DK63_298).
D-Ribulose <=> D-Ribulose 5-phosphate. ATP + D-Ribulose <=> ADP + D-Ribulose 5-phosphate (R01526, EC 2.7.1.47). Catalysed by D-ribulokinase: DK63_2276.
D-Ribulose 1-phosphate <=> Glycerone phosphate + Glycolaldehyde (R12696, EC 4.1.2.17). Catalysed by L-fuculose-phosphate aldolase: DK63_3020.
Ribitol <=> D-Ribulose. Ribitol + NAD+ <=> D-Ribulose + NADH + H+ (R01895, EC 1.1.1.56). Catalysed by ribitol 2-dehydrogenase: rbtD (DK63_2275).

[Modules complete in this genome]
Glucuronate degradation, glucuronate => pyruvate + glyceraldehyde-3P (M00061)
